MapMan bin: Multi-process regulation > G-protein-dependent signalling > heterotrimeric G-protein complex > component beta
Species: Carica papaya
Database: MapMan bin assignment (PLAZA 5.0)
Identifier: 27.9.2.3
Parent bin: Multi-process regulation > G-protein-dependent signalling > heterotrimeric G-protein complex

Genes assigned to this bin (1):
- Cpa.g.sc62.142
